3-deoxy-D-manno-octulosonate biosynthesis in Ameyamaea chiangmaiensis

Class: Carbohydrate biosynthesis. Proteins placed by automatic annotation (unreviewed entries).

Sub-pathway: 3-deoxy-D-manno-octulosonate from D-ribulose 5-phosphate
Step 2 of 3: 3-deoxy-8-phosphooctulonate synthase (EC 2.5.1.55). Genes: kdsA (HUK82_04345, A0A850PBW8)
  D-arabinose 5-phosphate + phosphoenolpyruvate + H2O = 3-deoxy-alpha-D-manno-2-octulosonate-8-phosphate + phosphate [RHEA:14053]
